Hexose metabolism in Rhodoferax fermentans

Class: Carbohydrate metabolism. Proteins placed by automatic annotation (unreviewed entries).

Member: aldose 1-epimerase (EC 5.1.3.3). Genes: galM (RF819_13780, A0A1T1AU83)
  alpha-D-glucose = beta-D-glucose [RHEA:10264]
